# Thecc1EG016198 targets

Organism: Theobroma cacao
Source: PlantRegMap
Method: promoter scan with the factor's binding motif, no further support

Genes with the motif in their promoter (483):
Thecc1EG024740, Thecc1EG010402, Thecc1EG006941, Thecc1EG037308, Thecc1EG029219, Thecc1EG012927, Thecc1EG013143, Thecc1EG044295, Thecc1EG014924, Thecc1EG018777, Thecc1EG021710, Thecc1EG016234, Thecc1EG005611, Thecc1EG037926, Thecc1EG031944, Thecc1EG030154, Thecc1EG012527, Thecc1EG013779, Thecc1EG034692, Thecc1EG009123, Thecc1EG027766, Thecc1EG041684, Thecc1EG037304, Thecc1EG030579, Thecc1EG045117,
Thecc1EG002441, Thecc1EG020055, Thecc1EG010340, Thecc1EG005468, Thecc1EG021655, Thecc1EG008894, Thecc1EG012181, Thecc1EG014929, Thecc1EG018563, Thecc1EG019432, Thecc1EG035896, Thecc1EG015567, Thecc1EG038637, Thecc1EG019471, Thecc1EG005011, Thecc1EG000751, Thecc1EG044299, Thecc1EG031805, Thecc1EG007669, Thecc1EG013286, Thecc1EG031051, Thecc1EG030119, Thecc1EG016525, Thecc1EG018580, Thecc1EG019740,
Thecc1EG013274, Thecc1EG019649, Thecc1EG042003, Thecc1EG009618, Thecc1EG040352, Thecc1EG005078, Thecc1EG024174, Thecc1EG017542, Thecc1EG005007, Thecc1EG014633, Thecc1EG006135, Thecc1EG042159, Thecc1EG024904, Thecc1EG045018, Thecc1EG000183, Thecc1EG034528, Thecc1EG017468, Thecc1EG019390, Thecc1EG028132, Thecc1EG020208, Thecc1EG041717, Thecc1EG002445, Thecc1EG007348, Thecc1EG012392, Thecc1EG005123,
Thecc1EG015253, Thecc1EG020619, Thecc1EG046859, Thecc1EG031655, Thecc1EG026479, Thecc1EG037441, Thecc1EG037345, Thecc1EG007683, Thecc1EG014667, Thecc1EG040049, Thecc1EG041927, Thecc1EG026287, Thecc1EG019016, Thecc1EG013457, Thecc1EG033835, Thecc1EG028691, Thecc1EG042248, Thecc1EG029341, Thecc1EG003436, Thecc1EG000054, Thecc1EG036337, Thecc1EG024944, Thecc1EG034799, Thecc1EG018264, Thecc1EG000583,
Thecc1EG036196, Thecc1EG019017, Thecc1EG026604, Thecc1EG033920, Thecc1EG030315, Thecc1EG030900, Thecc1EG036040, Thecc1EG033600, Thecc1EG038499, Thecc1EG041712, Thecc1EG042741, Thecc1EG004584, Thecc1EG015278, Thecc1EG037163, Thecc1EG041625, Thecc1EG000808, Thecc1EG004336, Thecc1EG005068, Thecc1EG020083, Thecc1EG021639, Thecc1EG007751, Thecc1EG000233, Thecc1EG012210, Thecc1EG031228, Thecc1EG016802,
Thecc1EG022113, Thecc1EG006292, Thecc1EG011045, Thecc1EG017080, Thecc1EG005199, Thecc1EG044968, Thecc1EG007486, Thecc1EG028188, Thecc1EG040005, Thecc1EG005009, Thecc1EG025940, Thecc1EG041951, Thecc1EG030317, Thecc1EG020610, Thecc1EG011079, Thecc1EG014500, Thecc1EG025770, Thecc1EG046934, Thecc1EG005859, Thecc1EG022427, Thecc1EG015496, Thecc1EG038565, Thecc1EG043659, Thecc1EG004835, Thecc1EG007702,
Thecc1EG006628, Thecc1EG000702, Thecc1EG025025, Thecc1EG026738, Thecc1EG003777, Thecc1EG013493, Thecc1EG014692, Thecc1EG030445, Thecc1EG029481, Thecc1EG015225, Thecc1EG036038, Thecc1EG036804, Thecc1EG017806, Thecc1EG029672, Thecc1EG011697, Thecc1EG044164, Thecc1EG027643, Thecc1EG035350, Thecc1EG000701, Thecc1EG037911, Thecc1EG041868, Thecc1EG042121, Thecc1EG002740, Thecc1EG007447, Thecc1EG021383,
Thecc1EG041723, Thecc1EG029391, Thecc1EG001266, Thecc1EG040108, Thecc1EG011431, Thecc1EG002896, Thecc1EG010757, Thecc1EG018695, Thecc1EG044667, Thecc1EG026500, Thecc1EG005939, Thecc1EG042478, Thecc1EG006455, Thecc1EG001228, Thecc1EG005099, Thecc1EG011044, Thecc1EG012327, Thecc1EG028697, Thecc1EG041722, Thecc1EG022350, Thecc1EG003712, Thecc1EG012538, Thecc1EG012960, Thecc1EG005600, Thecc1EG024202,
Thecc1EG003445, Thecc1EG033877, Thecc1EG040631, Thecc1EG023339, Thecc1EG035613, Thecc1EG026107, Thecc1EG021268, Thecc1EG000289, Thecc1EG028642, Thecc1EG018124, Thecc1EG006448, Thecc1EG008213, Thecc1EG045378, Thecc1EG000053, Thecc1EG042385, Thecc1EG004493, Thecc1EG010891, Thecc1EG040115, Thecc1EG002919, Thecc1EG007426, Thecc1EG015723, Thecc1EG037861, Thecc1EG010638, Thecc1EG005987, Thecc1EG033375,
Thecc1EG039426, Thecc1EG023835, Thecc1EG038402, Thecc1EG026188, Thecc1EG002672, Thecc1EG035981, Thecc1EG016272, Thecc1EG033878, Thecc1EG040416, Thecc1EG021297, Thecc1EG003129, Thecc1EG029902, Thecc1EG019270, Thecc1EG003850, Thecc1EG031675, Thecc1EG044604, Thecc1EG047038, Thecc1EG015982, Thecc1EG022786, Thecc1EG015348, Thecc1EG028738, Thecc1EG030901, Thecc1EG014560, Thecc1EG015874, Thecc1EG044534,
Thecc1EG000018, Thecc1EG007842, Thecc1EG016652, Thecc1EG043360, Thecc1EG013953, Thecc1EG002597, Thecc1EG005460, Thecc1EG002310, Thecc1EG007311, Thecc1EG001515, Thecc1EG004304, Thecc1EG000950, Thecc1EG017555, Thecc1EG021873, Thecc1EG013400, Thecc1EG034061, Thecc1EG009774, Thecc1EG013401, Thecc1EG023665, Thecc1EG037092, Thecc1EG010341, Thecc1EG037485, Thecc1EG011541, Thecc1EG041801, Thecc1EG031233,
Thecc1EG020478, Thecc1EG025890, Thecc1EG015976, Thecc1EG026651, Thecc1EG010481, Thecc1EG006940, Thecc1EG025211, Thecc1EG005523, Thecc1EG020265, Thecc1EG030875, Thecc1EG006964, Thecc1EG011385, Thecc1EG042065, Thecc1EG023187, Thecc1EG031359, Thecc1EG037910, Thecc1EG023008, Thecc1EG017092, Thecc1EG028352, Thecc1EG030208, Thecc1EG028108, Thecc1EG038282, Thecc1EG034433, Thecc1EG039453, Thecc1EG041007,
Thecc1EG034536, Thecc1EG046330, Thecc1EG024637, Thecc1EG035363, Thecc1EG034419, Thecc1EG018571, Thecc1EG003998, Thecc1EG046797, Thecc1EG029333, Thecc1EG018991, Thecc1EG001909, Thecc1EG016198, Thecc1EG030874, Thecc1EG026614, Thecc1EG028353, Thecc1EG028605, Thecc1EG029615, Thecc1EG004275, Thecc1EG001181, Thecc1EG046907, Thecc1EG026506, Thecc1EG002848, Thecc1EG027505, Thecc1EG034026, Thecc1EG043657,
Thecc1EG017766, Thecc1EG031896, Thecc1EG000704, Thecc1EG031831, Thecc1EG004881, Thecc1EG011060, Thecc1EG016815, Thecc1EG034191, Thecc1EG014230, Thecc1EG007823, Thecc1EG019841, Thecc1EG042802, Thecc1EG015010, Thecc1EG028643, Thecc1EG035638, Thecc1EG034246, Thecc1EG046696, Thecc1EG038154, Thecc1EG037674, Thecc1EG040774, Thecc1EG042556, Thecc1EG007646, Thecc1EG014391, Thecc1EG029479, Thecc1EG019762,
Thecc1EG020128, Thecc1EG005796, Thecc1EG000670, Thecc1EG008119, Thecc1EG012395, Thecc1EG032464, Thecc1EG001773, Thecc1EG017944, Thecc1EG037675, Thecc1EG030007, Thecc1EG037591, Thecc1EG042900, Thecc1EG023348, Thecc1EG000752, Thecc1EG029246, Thecc1EG035093, Thecc1EG014873, Thecc1EG003182, Thecc1EG036278, Thecc1EG020922, Thecc1EG017670, Thecc1EG000476, Thecc1EG034471, Thecc1EG029981, Thecc1EG037786,
Thecc1EG041268, Thecc1EG014603, Thecc1EG012815, Thecc1EG041713, Thecc1EG027300, Thecc1EG003217, Thecc1EG044395, Thecc1EG014290, Thecc1EG018523, Thecc1EG031817, Thecc1EG023669, Thecc1EG022122, Thecc1EG014186, Thecc1EG032594, Thecc1EG034899, Thecc1EG019937, Thecc1EG041718, Thecc1EG011696, Thecc1EG040241, Thecc1EG042562, Thecc1EG044670, Thecc1EG021382, Thecc1EG044903, Thecc1EG029213, Thecc1EG044550,
Thecc1EG021771, Thecc1EG036860, Thecc1EG035364, Thecc1EG046171, Thecc1EG033704, Thecc1EG010982, Thecc1EG026769, Thecc1EG037439, Thecc1EG046184, Thecc1EG000986, Thecc1EG016795, Thecc1EG014390, Thecc1EG045423, Thecc1EG031677, Thecc1EG000925, Thecc1EG026620, Thecc1EG008825, Thecc1EG015252, Thecc1EG029345, Thecc1EG018562, Thecc1EG030793, Thecc1EG013597, Thecc1EG029451, Thecc1EG041008, Thecc1EG007591,
Thecc1EG016039, Thecc1EG021915, Thecc1EG033747, Thecc1EG034691, Thecc1EG041869, Thecc1EG030272, Thecc1EG016330, Thecc1EG032982, Thecc1EG002409, Thecc1EG005233, Thecc1EG038066, Thecc1EG017307, Thecc1EG004732, Thecc1EG007448, Thecc1EG046392, Thecc1EG038249, Thecc1EG031496, Thecc1EG028409, Thecc1EG006359, Thecc1EG037251, Thecc1EG032799, Thecc1EG005704, Thecc1EG031288, Thecc1EG046238, Thecc1EG005857,
Thecc1EG038923, Thecc1EG011789, Thecc1EG026751, Thecc1EG036966, Thecc1EG041881, Thecc1EG024594, Thecc1EG020124, Thecc1EG016550, Thecc1EG019513, Thecc1EG025392, Thecc1EG000897, Thecc1EG007469, Thecc1EG001066, Thecc1EG025164, Thecc1EG002957, Thecc1EG017152, Thecc1EG044345, Thecc1EG016254, Thecc1EG007722, Thecc1EG022190, Thecc1EG023347, Thecc1EG015416, Thecc1EG001238, Thecc1EG046081, Thecc1EG045019,
Thecc1EG014225, Thecc1EG007721, Thecc1EG034917, Thecc1EG021961, Thecc1EG044162, Thecc1EG046845, Thecc1EG032580, Thecc1EG020976
